Organism: Sediminicola YIK13, genome GCF_001430825.1 (Bacteroidota); 15 of 15 orthologous groups of one pathway present.

- AccA, Acetyl-CoA carboxylase alpha subunit (COG0825; EC 6.4.1.2): SB49_RS01555 (WP_062053214.1, 317 aa)
- AccB, Biotin carboxyl carrier protein (COG0511): SB49_RS12485 (WP_062057074.1, 161 aa)
- AccC, Biotin carboxylase (COG0439; EC 6.3.4.14): SB49_RS14375 (WP_082591125.1, 511 aa)
- AccD, Acetyl-CoA carboxylase beta subunit (COG0777; EC 6.4.1.2): SB49_RS00355 (WP_062052799.1, 288 aa)
- FabD, Malonyl CoA-acyl carrier protein transacylase (COG0331; EC 2.3.1.39): SB49_RS14875 (WP_062058204.1, 294 aa)
- FabH, 3-oxoacyl-[acyl-carrier-protein] synthase III (COG0332; EC 2.3.1.41;EC 2.3.1.180): SB49_RS01160 (WP_062053071.1, 335 aa), SB49_RS08985 (WP_062055831.1, 351 aa), SB49_RS12480 (WP_062057072.1, 331 aa)
- FabG, 3-oxoacyl-[acyl-carrier-protein] reductase (COG1028; EC 1.1.1.100): SB49_RS00675 (WP_062052914.1, 523 aa), SB49_RS02795 (WP_062053640.1, 230 aa), SB49_RS03935 (WP_062054048.1, 516 aa), SB49_RS04470 (WP_062054246.1, 248 aa), SB49_RS08210 (WP_062055571.1, 253 aa), SB49_RS08915 (WP_062055809.1, 261 aa)
- FabA, 3-hydroxymyristoyl/3-hydroxydecanoyl-[acyl carrier protein] dehydratase (COG0764; EC 4.2.1.59): SB49_RS03770 (WP_062053990.1, 146 aa), SB49_RS04495 (WP_062054253.1, 466 aa)
- FabI, Enoyl-[acyl-carrier-protein] reductase (COG0623; EC 1.3.1.9): SB49_RS03765 (WP_062053989.1, 265 aa), SB49_RS05350 (WP_062054555.1, 270 aa)
- FabB, 3-oxoacyl-[acyl-carrier-protein] synthase (COG0304; EC 2.3.1.41): SB49_RS03775 (WP_062053992.1, 425 aa), SB49_RS12855 (WP_062057195.1, 416 aa), SB49_RS13370 (WP_062057378.1, 384 aa)
- PaaJ, Acetyl-CoA acetyltransferase (COG0183; EC 2.3.1.9): SB49_RS02145 (WP_062053418.1, 391 aa), SB49_RS05945 (WP_062054764.1, 396 aa)
- FadB, 3-hydroxyacyl-CoA dehydrogenase (COG1250; EC 1.1.1.35): SB49_RS05285 (WP_062054530.1, 295 aa), SB49_RS05935 (WP_062054760.1, 801 aa)
- CaiD, Enoyl-CoA hydratase/carnithine racemase (COG1024; EC 4.2.1.17;EC 4.2.1.149): SB49_RS05935 (WP_062054760.1, 801 aa), SB49_RS11370 (WP_062056682.1, 260 aa), SB49_RS12605 (WP_062059198.1, 255 aa)
- CaiA, Acyl-CoA dehydrogenase (COG1960; EC 1.3.99.-): SB49_RS00900 (WP_062052989.1, 389 aa), SB49_RS03930 (WP_062054046.1, 410 aa), SB49_RS05950 (WP_062054766.1, 603 aa), SB49_RS09120 (WP_062055873.1, 380 aa), SB49_RS10210 (WP_062056252.1, 392 aa)
- AcpP, Acyl carrier protein (COG0236): SB49_RS03780 (WP_062053994.1, 82 aa)

Pathway or system: Fatty acids biosynthesis.
